CDP-diacylglycerol biosynthesis in Clostridium bornimense

Class: Phospholipid metabolism. Proteins placed by automatic annotation (unreviewed entries).

Sub-pathway: CDP-diacylglycerol from sn-glycerol 3-phosphate
Step 3 of 3: phosphatidate cytidylyltransferase (EC 2.7.7.41). Genes: cdsA (CM240_1713, W6RVZ6)
  a 1,2-diacyl-sn-glycero-3-phosphate + CTP + H(+) = a CDP-1,2-diacyl-sn-glycerol + diphosphate [RHEA:16229]
